Organism: Secale cereale
Source: MapMan bin assignment (PLAZA 5.0)

Genes assigned to this bin (1):
- GWHGASIY005139

MapMan bin: Photosynthesis > photophosphorylation > photosystem II > assembly > assembly factor (HCF243)
Identifier: 1.1.1.3.6
Parent bin: Photosynthesis > photophosphorylation > photosystem II > assembly
